EMBL GEMs Micromonospora pallida DSM 43817: Membrane Lipid Metabolism
Organism: Micromonospora pallida DSM 43817
51 reactions and 34 genes.
The model file names no subsystems; reactions are grouped by the subsystem or pathway that their identifiers have in BiGG, VMH, KEGG or MetaCyc, so a group may be only a fragment of its pathway.

1. Acyl-CoA dehydrogenase (butanoyl-CoA), EC 1.3.99.3
   Butanoyl-CoA + FAD <-> Crotonoyl-CoA + FADH2  (cytosol)
   Genes: WP_091639451.1 or WP_091644840.1 or WP_091646758.1 or WP_091646977.1 or WP_091654036.1

2. 3-hydroxyacyl-CoA dehydratase (3-hydroxybutanoyl-CoA), EC 4.2.1.55
   (S)-3-Hydroxybutanoyl-CoA <-> Crotonoyl-CoA + H2O  (cytosol)
   Genes: WP_091639456.1 or WP_091640920.1 or WP_091645794.1 or WP_091646383.1 or WP_091649434.1 or WP_091652881.1

3. Acyl-CoA dehydrogenase (hexanoyl-CoA), EC 1.3.99.3
   FAD + Hexanoyl-CoA (n-C6:0CoA) <-> FADH2 + Trans-Hex-2-enoyl-CoA  (cytosol)
   Genes: WP_091639451.1 or WP_091644840.1 or WP_091646758.1 or WP_091646977.1 or WP_091654036.1

4. 3-hydroxyacyl-CoA dehydratase (3-hydroxyhexanoyl-CoA), EC 4.2.1.74
   (S)-3-Hydroxyhexanoyl-CoA <-> H2O + Trans-Hex-2-enoyl-CoA  (cytosol)
   Genes: WP_091639456.1 or WP_091640920.1 or WP_091645794.1 or WP_091646383.1 or WP_091647811.1 or WP_091649434.1 or WP_091652881.1

5. Acyl-CoA dehydrogenase (octanoyl-CoA), EC 1.3.99.3
   FAD + Octanoyl-CoA (n-C8:0CoA) <-> FADH2 + Trans-Oct-2-enoyl-CoA  (cytosol)
   Genes: WP_091639451.1 or WP_091644840.1 or WP_091646758.1 or WP_091646977.1 or WP_091654036.1

6. 3-hydroxyacyl-CoA dehydratase (3-hydroxyoctanoyl-CoA), EC 4.2.1.74
   (S)-3-Hydroxyoctanoyl-CoA <-> H2O + Trans-Oct-2-enoyl-CoA  (cytosol)
   Genes: WP_091639456.1 or WP_091640920.1 or WP_091645794.1 or WP_091646383.1 or WP_091647811.1 or WP_091649434.1 or WP_091652881.1

7. Acyl-CoA dehydrogenase (dodecanoyl-CoA), EC 1.3.99.3
   Dodecanoyl-CoA (n-C12:0CoA) + FAD -> Trans-Dodec-2-enoyl-CoA + FADH2  (cytosol)
   Genes: WP_091639451.1 or WP_091644840.1 or WP_091646758.1 or WP_091646977.1 or WP_091654036.1

8. 3-hydroxyacyl-CoA dehydratase (3-hydroxydodecanoyl-CoA), EC 4.2.1.74
   (S)-3-Hydroxydodecanoyl-CoA <-> Trans-Dodec-2-enoyl-CoA + H2O  (cytosol)
   Genes: WP_091639456.1 or WP_091640920.1 or WP_091645794.1 or WP_091646383.1 or WP_091649434.1 or WP_091652881.1

9. Acyl-CoA dehydrogenase (tetradecanoyl-CoA), EC 1.3.99.3
   FAD + Tetradecanoyl-CoA (n-C14:0CoA) <-> FADH2 + Trans-Tetradec-2-enoyl-CoA  (cytosol)
   Genes: WP_091639451.1 or WP_091644840.1 or WP_091646758.1 or WP_091646977.1 or WP_091654036.1

10. 3-cis-2-trans-enoyl-CoA isomerase, EC 5.3.3.8
   Tetradecenoyl-CoA (n-C14:1CoA) <-> Trans-Tetradec-2-enoyl-CoA  (cytosol)
   Genes: WP_091639456.1 or WP_091640920.1 or WP_091646383.1 or WP_091649434.1 or WP_091652881.1

11. 3-hydroxyacyl-CoA dehydratase (3-hydroxytetradecanoyl-CoA), EC 4.2.1.74
   (S)-3-Hydroxytetradecanoyl-CoA <-> H2O + Trans-Tetradec-2-enoyl-CoA  (cytosol)
   Genes: WP_091639456.1 or WP_091640920.1 or WP_091645794.1 or WP_091646383.1 or WP_091647811.1 or WP_091649434.1 or WP_091652881.1

12. Acyl-CoA dehydrogenase (octadecanoyl-CoA)
   FAD + Stearoyl-CoA (n-C18:0CoA) <-> FADH2 + Trans-Octadec-2-enoyl-CoA  (cytosol)
   Genes: WP_091639451.1 or WP_091644840.1 or WP_091646758.1 or WP_091646977.1 or WP_091654036.1

13. 3-cis-2-trans-enoyl-CoA isomerase, EC 5.3.3.8
   Octadecenoyl-CoA (n-C18:1CoA) <-> Trans-Octadec-2-enoyl-CoA  (cytosol)
   Genes: WP_091639456.1 or WP_091640920.1 or WP_091646383.1 or WP_091649434.1 or WP_091652881.1

14. 3-hydroxyacyl-CoA dehydratase (3-hydroxyoctadecanoyl-CoA), EC 4.2.1.134
   (S)-3-Hydroxyoctadecanoyl-CoA <-> H2O + Trans-Octadec-2-enoyl-CoA  (cytosol)
   Genes: WP_091639456.1 or WP_091640920.1 or WP_091645794.1 or WP_091646383.1 or WP_091649434.1 or WP_091652881.1

15. 3-cis-2-trans-enoyl-CoA isomerase, EC 5.3.3.8
   Hexadecenoyl-CoA (n-C16:1CoA) <-> Trans-Hexadec-2-enoyl-CoA  (cytosol)
   Genes: WP_091639456.1 or WP_091640920.1 or WP_091646383.1 or WP_091649434.1 or WP_091652881.1

16. Acyl-CoA dehydrogenase (hexadecanoyl-CoA), EC 1.3.99.3
   FAD + Palmitoyl-CoA (n-C16:0CoA) <-> FADH2 + Trans-Hexadec-2-enoyl-CoA  (cytosol)
   Genes: WP_091639451.1 or WP_091644840.1 or WP_091646758.1 or WP_091646977.1 or WP_091654036.1

17. 3-hydroxyacyl-CoA dehydratase (3-hydroxyhexadecanoyl-CoA), EC 4.2.1.74
   (S)-3-Hydroxyhexadecanoyl-CoA <-> H2O + Trans-Hexadec-2-enoyl-CoA  (cytosol)
   Genes: WP_091639456.1 or WP_091640920.1 or WP_091645794.1 or WP_091646383.1 or WP_091647811.1 or WP_091649434.1 or WP_091652881.1

18. Acetyl-CoA C-acetyltransferase, EC 2.3.1.9
   2 Acetyl-CoA <-> Acetoacetyl-CoA + CoA  (cytosol)
   Genes: WP_091639408.1 or WP_091645792.1 or WP_091646064.1 or WP_091646785.1 or WP_091647888.1 or WP_091648488.1 or WP_091651267.1

19. 3-hydroxyacyl-CoA dehydrogenase (acetoacetyl-CoA), EC 1.1.1.35
   Acetoacetyl-CoA + H+ + NADH <-> (S)-3-Hydroxybutanoyl-CoA + NAD+  (cytosol)
   Genes: WP_091640920.1 or WP_091645794.1 or WP_091651227.1 or WP_091651249.1

20. 3-hydroxyacyl-CoA dehydrogenase (acetoacetyl-CoA), EC 1.1.1.35
   (S)-3-Hydroxybutanoyl-CoA + NAD+ -> Acetoacetyl-CoA + H+ + NADH  (cytosol)
   Genes: WP_091640920.1 or WP_091643311.1 or WP_091645794.1

21. 3-ketoacyl-CoA thiolase, EC 2.3.1.9
   Acetoacetyl-CoA + CoA -> 2 Acetyl-CoA  (cytosol)
   Genes: WP_091645792.1 or WP_091646785.1 or WP_091647888.1 or WP_091648488.1

22. Acetyl-CoA C-acyltransferase (butanoyl-CoA) (r), EC 2.3.1.9
   Acetyl-CoA + Butanoyl-CoA <-> 3-Oxohexanoyl-CoA + CoA  (cytosol)
   Genes: WP_091639408.1 or WP_091645792.1 or WP_091647888.1 or WP_091648488.1

23. 3-hydroxyacyl-CoA dehydrogenase (3-oxohexanoyl-CoA), EC 1.1.1.35
   3-Oxohexanoyl-CoA + H+ + NADH <-> (S)-3-Hydroxyhexanoyl-CoA + NAD+  (cytosol)
   Genes: WP_091640920.1 or WP_091645794.1 or WP_091651227.1 or WP_091651249.1

24. 3-hydroxyacyl-CoA dehydrogenase (3-oxohexanoyl-CoA), EC 1.1.1.35
   (S)-3-Hydroxyhexanoyl-CoA + NAD+ -> 3-Oxohexanoyl-CoA + H+ + NADH  (cytosol)
   Genes: WP_091640920.1 or WP_091643311.1 or WP_091645794.1

25. Acetyl-CoA C-acyltransferase (hexanoyl-CoA) (r), EC 2.3.1.9
   Acetyl-CoA + Hexanoyl-CoA (n-C6:0CoA) <-> 3-Oxooctanoyl-CoA + CoA  (cytosol)
   Genes: WP_091639408.1 or WP_091645792.1 or WP_091647888.1 or WP_091648488.1

26. 3-hydroxyacyl-CoA dehydrogenase (3-oxooctanoyl-CoA), EC 1.1.1.35
   3-Oxooctanoyl-CoA + H+ + NADH <-> (S)-3-Hydroxyoctanoyl-CoA + NAD+  (cytosol)
   Genes: WP_091640920.1 or WP_091645794.1 or WP_091651227.1 or WP_091651249.1

27. 3-hydroxyacyl-CoA dehydrogenase (3-oxooctanoyl-CoA), EC 1.1.1.35
   (S)-3-Hydroxyoctanoyl-CoA + NAD+ -> 3-Oxooctanoyl-CoA + H+ + NADH  (cytosol)
   Genes: WP_091640920.1 or WP_091643311.1 or WP_091645794.1

28. Acetyl-CoA C-acyltransferase (octanoyl-CoA) (r), EC 2.3.1.9
   Acetyl-CoA + Octanoyl-CoA (n-C8:0CoA) <-> 3-Oxodecanoyl-CoA + CoA  (cytosol)
   Genes: WP_091639408.1 or WP_091645792.1 or WP_091647888.1 or WP_091648488.1

29. 3-hydroxyacyl-CoA dehydrogenase (3-oxodecanoyl-CoA), EC 1.1.1.35
   3-Oxodecanoyl-CoA + H+ + NADH <-> (S)-3-Hydroxydecanoyl-CoA + NAD+  (cytosol)
   Genes: WP_091640920.1 or WP_091645794.1 or WP_091651227.1 or WP_091651249.1

30. 3-hydroxyacyl-CoA dehydratase (3-hydroxydecanoyl-CoA), EC 4.2.1.74
   (S)-3-Hydroxydecanoyl-CoA <-> Trans-Dec-2-enoyl-CoA + H2O  (cytosol)
   Genes: WP_091639456.1 or WP_091640920.1 or WP_091645794.1 or WP_091646383.1 or WP_091647811.1 or WP_091649434.1 or WP_091652881.1

31. Acyl-CoA dehydrogenase (decanoyl-CoA), EC 1.3.99.3
   Decanoyl-CoA (n-C10:0CoA) + FAD <-> Trans-Dec-2-enoyl-CoA + FADH2  (cytosol)
   Genes: WP_091639451.1 or WP_091644840.1 or WP_091646758.1 or WP_091646977.1 or WP_091654036.1

32. 3-hydroxyacyl-CoA dehydrogenase (3-oxodecanoyl-CoA), EC 1.1.1.35
   (S)-3-Hydroxydecanoyl-CoA + NAD+ -> 3-Oxodecanoyl-CoA + H+ + NADH  (cytosol)
   Genes: WP_091640920.1 or WP_091643311.1 or WP_091645794.1

33. Acetyl-CoA C-acyltransferase (dodecanoyl-CoA) (r), EC 2.3.1.9
   Acetyl-CoA + Dodecanoyl-CoA (n-C12:0CoA) <-> 3-Oxotetradecanoyl-CoA + CoA  (cytosol)
   Genes: WP_091639408.1 or WP_091645792.1 or WP_091647888.1 or WP_091648488.1

34. 3-hydroxyacyl-CoA dehydrogenase (3-oxotetradecanoyl-CoA), EC 1.1.1.35
   3-Oxotetradecanoyl-CoA + H+ + NADH <-> (S)-3-Hydroxytetradecanoyl-CoA + NAD+  (cytosol)
   Genes: WP_091640920.1 or WP_091645794.1 or WP_091651227.1 or WP_091651249.1

35. 3-hydroxyacyl-CoA dehydrogenase (3-oxotetradecanoyl-CoA), EC 1.1.1.35
   (S)-3-Hydroxytetradecanoyl-CoA + NAD+ -> 3-Oxotetradecanoyl-CoA + H+ + NADH  (cytosol)
   Genes: WP_091640920.1 or WP_091643311.1 or WP_091645794.1

36. Acetyl-CoA C-acyltransferase (tetradecanoyl-CoA) (r), EC 2.3.1.9
   Acetyl-CoA + Tetradecanoyl-CoA (n-C14:0CoA) <-> 3-Oxohexadecanoyl-CoA + CoA  (cytosol)
   Genes: WP_091639408.1 or WP_091645792.1 or WP_091647888.1 or WP_091648488.1

37. 3-hydroxyacyl-CoA dehydrogenase (3-oxohexadecanoyl-CoA), EC 1.1.1.35
   3-Oxohexadecanoyl-CoA + H+ + NADH <-> (S)-3-Hydroxyhexadecanoyl-CoA + NAD+  (cytosol)
   Genes: WP_091640920.1 or WP_091645794.1 or WP_091651227.1 or WP_091651249.1

38. 3-hydroxyacyl-CoA dehydrogenase (3-oxohexadecanoyl-CoA), EC 1.1.1.35
   (S)-3-Hydroxyhexadecanoyl-CoA + NAD+ -> 3-Oxohexadecanoyl-CoA + H+ + NADH  (cytosol)
   Genes: WP_091640920.1 or WP_091643311.1 or WP_091645794.1

39. Acetyl-CoA acyltransferase (hexadecanoyl-CoA), (r)
   3-Oxooctadecanoyl-CoA + CoA <-> Acetyl-CoA + Palmitoyl-CoA (n-C16:0CoA)  (cytosol)
   Genes: WP_091639408.1 or WP_091645792.1 or WP_091647888.1 or WP_091648488.1

40. Acetyl-CoA carboxylase, EC 6.4.1.2
   Acetyl-CoA + ATP + Bicarbonate -> ADP + H+ + Malonyl-CoA + Phosphate  (cytosol)

41. Malonyl-CoA-ACP transacylase, EC 2.3.1.86
   Acyl carrier protein + Malonyl-CoA <-> CoA + Malonyl-[acyl-carrier protein]  (cytosol)
   Genes: WP_091638585.1

42. Beta-ketoacyl-ACP synthase, EC 2.3.1.86
   Acetyl-ACP + H+ + Malonyl-[acyl-carrier protein] -> Acyl carrier protein + Acetoacetyl-ACP + CO2  (cytosol)
   Genes: WP_091638582.1 or WP_091641740.1 or WP_091641969.1 or WP_091642185.1 or WP_091647332.1 or (WP_091638582.1 and WP_091642185.1)

43. Acetyl-CoA ACP transacylase, EC 2.3.1.86
   Acyl carrier protein + Acetyl-CoA <-> Acetyl-ACP + CoA  (cytosol)
   Genes: WP_091638582.1 or WP_091641969.1 or WP_091642185.1 or WP_091644850.1 or (WP_091638583.1 and WP_091642185.1) or (WP_091642180.1 and WP_091649314.1)

44. Beta-ketoacyl-ACP synthase (2), EC 2.3.1.180
   Acetyl-CoA + H+ + Malonyl-[acyl-carrier protein] -> Acetoacetyl-ACP + CO2 + CoA  (cytosol)
   Genes: WP_091638582.1 or WP_091641969.1 or WP_091642185.1 or WP_091644850.1 or WP_091649314.1 or (WP_091638582.1 and WP_091642185.1)

45. 3-hydroxy-myristoyl-ACP synthesis
   Dodecanoyl-ACP (n-C12:0ACP) + 2 H+ + Malonyl-[acyl-carrier protein] + NADPH -> (R)-3-Hydroxytetradecanoyl-[acyl-carrier protein] + Acyl carrier protein + CO2 + NADP+  (cytosol)
   Genes: (WP_091639411.1 and WP_091641740.1) or (WP_091638582.1 and WP_091639411.1 and WP_091642185.1) or (WP_091638582.1 and WP_091639904.1 and WP_091642185.1)

46. Malonyl-ACP decarboxylase, EC 4.1.1.87
   H+ + Malonyl-[acyl-carrier protein] -> Acetyl-ACP + CO2  (cytosol)
   Genes: WP_091638582.1 or WP_091641969.1 or WP_091642185.1

47. Acetyl-CoA C-acyltransferase (decanoyl-CoA) (r), EC 2.3.1.9
   3-Oxododecanoyl-CoA + CoA -> Acetyl-CoA + Decanoyl-CoA (n-C10:0CoA)  (cytosol)
   Genes: WP_091639408.1 or WP_091645792.1 or WP_091647888.1 or WP_091648488.1

48. 3-hydroxyacyl-CoA dehydrogenase (3-oxododecanoyl-CoA), EC 1.1.1.35
   3-Oxododecanoyl-CoA + H+ + NADH <-> (S)-3-Hydroxydodecanoyl-CoA + NAD+  (cytosol)
   Genes: WP_091640920.1 or WP_091645794.1 or WP_091651227.1 or WP_091651249.1

49. 3-hydroxyacyl-CoA dehydrogenase (3-oxododecanoyl-CoA), EC 1.1.1.35
   (S)-3-Hydroxydodecanoyl-CoA + NAD+ -> 3-Oxododecanoyl-CoA + H+ + NADH  (cytosol)
   Genes: WP_091640920.1 or WP_091643311.1 or WP_091645794.1

50. 3-hydroxyacyl-CoA dehydrogenase (3-oxooctadecanoyl-CoA), peroxisomal, EC 1.1.1.35
   3-Oxooctadecanoyl-CoA + H+ + NADH <-> (S)-3-Hydroxyoctadecanoyl-CoA + NAD+  (cytosol)
   Genes: WP_091640920.1 or WP_091645794.1 or WP_091651227.1 or WP_091651249.1

51. 3-hydroxyacyl-CoA dehydrogenase (3-oxooctadecanoyl-CoA), EC 1.1.1.35
   (S)-3-Hydroxyoctadecanoyl-CoA + NAD+ -> 3-Oxooctadecanoyl-CoA + H+ + NADH  (cytosol)
   Genes: WP_091640920.1 or WP_091645794.1